4-coumarate degradation (anaerobic) in Roseitalea porphyridii
Subsystem of Roseitalea-porphyridii (paromita98/RECONSTRUCTION-OF-GENOME-SCALE-METABOLIC-MODEL), a genome-scale metabolic model of Roseitalea porphyridii. It holds 9 reactions and 4 genes.

reaction | equation | compartment | EC | gene rule | PMID
4-Hydroxybenzoate:CoA ligase (AMP-forming) | ATP + CoA + 4-Hydroxybenzoate -> PPi + AMP + 4-Hydroxybenzoyl-CoA | cytosol | 6.2.1.27 | NZ_CP036532_1_2282800_2281274 | -
4-Coumarate:CoA ligase (AMP-forming) | ATP + CoA + 4-Coumarate -> PPi + H+ + AMP + 4-Coumaroyl-CoA | cytosol | 6.2.1.12 | - | -
Caffeate:CoA ligase (AMP-forming) | ATP + CoA + Caffeate -> PPi + H+ + AMP + Caffeoyl-CoA | cytosol | 6.2.1.12 | - | -
Ferulate:CoA ligase (AMP-forming) | ATP + CoA + Ferulate -> PPi + H+ + AMP + Feruloyl-CoA | cytosol | 6.2.1.34 | NZ_CP036532_1_441983_443503 or NZ_CP036532_1_918127_916604 | -
Sinapate:CoA ligase (AMP-forming) | ATP + CoA + Sinapate -> PPi + H+ + AMP + Sinapoyl-CoA | cytosol | 6.2.1.12 | - | -
trans-Cinnamate:CoA ligase (AMP-forming) | ATP + CoA + (E)-Cinnamate -> PPi + H+ + AMP + Cinnamoyl-CoA | cytosol | 6.2.1.12 | - | -
vanillin:NAD oxidoreductase | H2O + NAD + Vanillin -> 2 H+ + NADH + Vanillate | cytosol | 1.2.1.67 | NZ_CP036532_1_2249165_2247795 | -
4-coumarate:CoA ligase (AMP-forming) | ATP + CoA + 5-Hydroxyferulate -> PPi + AMP + 5-Hydroxyferuloyl-CoA | cytosol | 6.2.1.12 | - | -
Vanillin: NAD oxidoreductase (34dhbald) | H2O + NAD + Protocatechualdehyde <-> H+ + NADH + Protocatechuate | cytosol | 1.2.1.67 | NZ_CP036532_1_2249165_2247795 | -